xyloglucan biosynthesis

Organism: Oryza barthii
Source: ObarthiiCyc enzyme list, placed on PMN pathways by enzyme name (computationally predicted pathway/genome database)

Steps:
1. UDP-α-D-glucose + a 1,4-β-D-glucan => a 1,4-β-D-glucan + UDP (EC 2.4.1.168; RXN-12419)
   no enzyme is linked to this step in the database
2. a 1,4-β-D-glucan + UDP-α-D-xylose => a GXGG xylogulcan + UDP (EC 2.4.2.39; RXN-9461)
   enzyme: xyloglucan 6-xylosyltransferase, encoded by OBART08G07760, OBART03G14120, OBART03G14130, OBART03G14530, OBART03G14540, OBART12G03010, OBART03G35630, OBART07G01760, OBART09G10990, OBART01G32240, OBART10G08990, OBART05G22340
3. a GXGG xylogulcan + 2 UDP-α-D-xylose => an XXXG xylogulcan + 2 UDP + 2 H+ (EC 2.4.2.39; RXN-12415)
   enzyme: xyloglucan 6-xylosyltransferase, encoded by OBART08G07760, OBART03G14120, OBART03G14130, OBART03G14530, OBART03G14540, OBART12G03010, OBART03G35630, OBART07G01760, OBART09G10990, OBART01G32240, OBART10G08990, OBART05G22340
4. UDP-α-D-galactose + an XXXG xylogulcan => an XXLG xylogulcan + UDP (RXN-9462)
   enzyme: xyloglucan galactosyltransferase, encoded by OBART04G22370, OBART03G03440, OBART03G03460, OBART12G06360, OBART06G13820, OBART01G10760, OBART10G12350, OBART10G12360, OBART10G12370
5. UDP-α-D-galactose + an XXLG xylogulcan => an XLLG xylogulcan + UDP (RXN-12418)
   no enzyme is linked to this step in the database
6. GDP-β-L-fucose + an XLLG xylogulcan => an XLFG xylogulcan + GDP + H+ (EC 2.4.1; RXN-9463)
   no enzyme is linked to this step in the database

Genes (21): OBART08G07760, OBART03G14120, OBART03G14130, OBART03G14530, OBART03G14540, OBART12G03010, OBART03G35630, OBART07G01760, OBART09G10990, OBART01G32240, OBART10G08990, OBART05G22340, OBART04G22370, OBART03G03440, OBART03G03460, OBART12G06360, OBART06G13820, OBART01G10760, OBART10G12350, OBART10G12360, OBART10G12370

Identifier: PWY-5936
Pathway class: Polysaccharide Biosynthesis
Evidence in the reference record: experimental
References: PMID 17011813, 12837954, 12032363

Summary (from the reference record of this pathway):
General Background Xyloglucan is the major component of the hemicellulose in cell walls of dicotyledon type I and non-graminaceous monocotyledons plants. It also exists in some seeds of trees growing in the tropical zone. Xyloglucan interacts with cellulose microfibrils via hydrogen bonds to form a structural network that is assumed to play a key role in cell wall integrity. Cross-linking between the xyloglucan chains is a major factor in the stability of the resulting three-dimensional matrix. Xyloglucan has a backbone of β-1,4-linked glucose residues, most of which are substituted in C-6 by α-D-xylosyl residues [PMID 8252539]. Some of the xylosyl residues are further substituted by (1,2)-β-D-galactosyl residues, and some of the galactosyl residues are capped by (1,2)-α-L-fucose [PMID 12837954, 17011813]. A common terminology uses G for basic non-substituted glucosyl units within a xylosylglycan, X for glucose residues substituted by α-D-xylose, L for glucose residues substituted by α-D-xylose and β-D-galactose, and F for glucose residues substituted by α-D-xylose, β-D-galactose and α-L-fucose. Fucosyl residues are typically absent from seed xyloglucans but present on the xyloglucans in the vegatative portions of the same plant. Most xylosylglucans consist of repeating heptasaccharide XXXG units. The average molecular weight of xyloglucan is more than 50 000. About This Pathway The biosynthesis of xyloglucan is still not well understood. It is well established that xyloglucan is assembled within Golgi stacks and transported in Golgi-derived vesicles to the cell wall. The glucan synthase that is involved in xyloglucan synthesis is likely encoded by AT3G28180 gene, characterized from Nasturtium and Arabidopsis [PMID 17488821]. Three xyloglucan 6-xylosyltransferase enzymes that catalyze the transfer of xylose from UDP-α-D-xylose onto β(1,4)-linked glucan chains have been reported from Arabidopsis thaliana [PMID 12032363, 16982611, 18557833]. Two of the enzymes (AT3G62720 and AT4G02500) were shown to preferentially add one xylose to unsubstituted glucans at the second position from the non-reducing end. When using cellohexaose (GGGGGG), the preferred substrate, the enzymes produced mostly GGXGGG, with GGXXGG also formed after long incubations with a high substrate ratio [PMID 16982611]. While the activity of the third enzyme, AT1G74380, has not been well characterized, it has been shown that a mutant lacking it shows a reduced xyloglucan content [PMID 18557833]. A xyloglucan galactosyltransferase (AT2G20370) that attaches an α-L-D-galactose residue specifically to the third xylose residue within the XXXG core structure has been reported from Arabidopsis [PMID 12837954]. Other galactosyltransferases may be necessary for galactosylation of other opsitions [PMID 15020758]. Finally, the Arabidopsis xyloglucan α-1,2-fucosyltransferase (AT2G03220) that attaches an α-L-fucose residue to the third xylose residue within the XXXG core structure has been identified and characterized [PMID 11854459].
